AMP biosynthesis via salvage pathway in Iocasia frigidifontis

Class: Purine metabolism. Proteins placed by automatic annotation (unreviewed entries).

Sub-pathway: AMP from ADP
Step 1 of 1: adenylate kinase (EC 2.7.4.3). Genes: adk (GM661_15630, A0A8A7KCW8)
  AMP + ATP = 2 ADP [RHEA:12973]

Sub-pathway: AMP from adenine
Step 1 of 1: adenine phosphoribosyltransferase (EC 2.4.2.7). Genes: apt (GM661_08445, A0A8A7KGJ4)
  AMP + diphosphate = 5-phospho-alpha-D-ribose 1-diphosphate + adenine [RHEA:16609]
